Mesomycoplasma conjunctivae NCTC10147

Carbohydrate-active enzymes of this genome, by CAZy family (locus or protein name [GenBank protein]).
Taxonomy ID: 45361
Lineage: cellular organisms; Bacteria; Bacillati; Mycoplasmatota; Mycoplasmoidales; Metamycoplasmataceae; Mesomycoplasma
Glycoside Hydrolases (GH) in 8 proteins; GlycosylTransferases (GT) in 6 proteins; Polysaccharide Lyases (PL) in 1 proteins; Carbohydrate Esterases (CE) in 1 proteins; Carbohydrate-Binding Modules (CBM) in 1 proteins

GH1 (2): NCTC10147_01407 (Bglh_1) (fragment) [VEU67250.1]; NCTC10147_01408 (Bglh_2) (fragment) [VEU67251.1]
GH13 (3): NCTC10147_01336 [VEU67181.1]; NCTC10147_01345 (fragment) [VEU67190.1]; NCTC10147_01333 (MalL) [VEU67178.1]
GH65 (1): NCTC10147_01332 (KojP) [VEU67177.1]
GH88 (1): NCTC10147_01225 (UgL) [VEU67085.1]
GT2 (4): NCTC10147_01035 [VEU66905.1]; NCTC10147_01039 (Kfoc_2) [VEU66909.1]; NCTC10147_00398 (Kfoc_1) [VEU66265.1]; NCTC10147_00870 [VEU66742.1]
GT4 (2): NCTC10147_00246 (PimB) [VEU66101.1]; NCTC10147_01850 [VEU67678.1]
PL8 (1): NCTC10147_01234 (HylB) [VEU67094.1]
CE9 (1): NCTC10147_00813 (NagA) [VEU66685.1]
CBM48+GH13 (1): NCTC10147_01334 (PulA) [VEU67179.1]